Organism: Legionella sainthelensi. Proteins placed by automatic annotation (unreviewed entries).

Member: ribonucleoside-diphosphate reductase (EC 1.17.4.1). Genes: CAB17_14965 (A0A2H5FNR2)
  a 2'-deoxyribonucleoside 5'-diphosphate + [thioredoxin]-disulfide + H2O = a ribonucleoside 5'-diphosphate + [thioredoxin]-dithiol [RHEA:23252]

Pathway: DNA replication (genetic information processing) in Legionella sainthelensi.
